# LAMA4
Organism: Homo sapiens

Predicted complexes listed under this subunit:
NID2, LAMA4, PILRA [hu.MAP3]
MCAM, CNTN1, LAMA4 [hu.MAP3]
MCAM, LAMA4 [hu.MAP, hu.MAP3]
MCAM, NID2, LAMA4, PILRA [hu.MAP3]
MCAM, BCAM, LAMA4, ZSWIM2 [hu.MAP2]
NID2, LAMA4, B4GALNT4, PILRA [hu.MAP3]
NID2, LAMA4, B4GALNT3, B4GALNT4, PILRA [hu.MAP3]
AREG, MCAM, LAMA4, SNED1, CD101, IGSF9, CTSZ [hu.MAP3]